Flagellar assembly - Pseudomonas asgharzadehiana
KEGG pathway pasg02040
Organism: Pseudomonas asgharzadehiana (Prokaryotes > Bacteria > other Gammaproteobacteria > Pseudomonas)
Genes are placed on KEGG's reference pathway by orthology. The organism may not use every step.
Class: Cellular Processes > Cell motility

## Genes
tcyJ (KSS96_01970): cystine ABC transporter substrate-binding protein [K02424]
motA (KSS96_03490): flagellar motor stator protein MotA [K02556]
motB (KSS96_03495): flagellar motor protein MotB [K02557]
KSS96_05220: RNA polymerase factor sigma-54 [K03092]
KSS96_06435: OmpA family protein [K21218]
motD (KSS96_20380): flagellar motor protein MotD [K02557]
KSS96_20385: flagellar motor protein [K02556]
KSS96_20410: RNA polymerase sigma factor FliA [K02405]
flhA (KSS96_20425): flagellar biosynthesis protein FlhA [K02400]
flhB (KSS96_20435): flagellar biosynthesis protein FlhB [K02401]
fliR (KSS96_20440): flagellar type III secretion system protein FliR [K02421]
fliQ (KSS96_20445): flagellar biosynthesis protein FliQ [K02420]
fliP (KSS96_20450): flagellar type III secretion system pore protein FliP [K02419]
fliO (KSS96_20455): flagellar biosynthetic protein FliO [K02418]
fliN (KSS96_20460): flagellar motor switch protein FliN [K02417]
fliM (KSS96_20465): flagellar motor switch protein FliM [K02416]
fliL (KSS96_20470): flagellar basal body-associated protein FliL [K02415]
KSS96_20475: flagellar hook-length control protein FliK [K02414]
fliJ (KSS96_20495): flagella biosynthesis chaperone FliJ [K02413]
fliI (KSS96_20500): flagellar protein export ATPase FliI [K02412; EC 7.4.2.8]
fliH (KSS96_20505): flagellar assembly protein FliH [K02411]
fliG (KSS96_20510): flagellar motor switch protein FliG [K02410]
fliF (KSS96_20515): flagellar M-ring protein FliF [K02409]
fliE (KSS96_20520): flagellar hook-basal body complex protein FliE [K02408]
KSS96_20525: sigma-54 dependent transcriptional regulator [K10943]
KSS96_20535: sigma-54 dependent transcriptional regulator [K10941]
fliT (KSS96_20540): flagellar protein FliT [K02423]
fliS (KSS96_20545): flagellar export chaperone FliS [K02422]
fliD (KSS96_20550): flagellar filament capping protein FliD [K02407]
KSS96_20560: flagellin [K02406]
KSS96_20570: flagellar hook-associated protein 3 [K02397]
flgK (KSS96_20575): flagellar hook-associated protein FlgK [K02396]
flgJ (KSS96_20580): flagellar assembly peptidoglycan hydrolase FlgJ [K02395]
KSS96_20585: flagellar basal body P-ring protein FlgI [K02394]
flgH (KSS96_20590): flagellar basal body L-ring protein FlgH [K02393]
flgG (KSS96_20595): flagellar basal-body rod protein FlgG [K02392]
KSS96_20600: flagellar basal body rod protein FlgF [K02391]
KSS96_21310: FliM/FliN family flagellar motor switch protein [K02417]
flgE (KSS96_21885): flagellar hook protein FlgE [K02390]
flgD (KSS96_21890): flagellar hook assembly protein FlgD [K02389]
flgC (KSS96_21895): flagellar basal body rod protein FlgC [K02388]
flgB (KSS96_21900): flagellar basal body rod protein FlgB [K02387]
flgA (KSS96_21920): flagellar basal body P-ring formation protein FlgA [K02386]
flgM (KSS96_21925): flagellar biosynthesis anti-sigma factor FlgM [K02398]
KSS96_21930: flagellar protein FlgN [K02399]
rpoD (KSS96_26155): RNA polymerase sigma factor RpoD [K03086]
KSS96_27270: transporter substrate-binding domain-containing protein [K02424]
fliL (KSS96_27540): flagellar basal body-associated protein FliL [K02415]

## Related pathways
Bacterial chemotaxis; Bacterial secretion system
